# Lj3g3v3374640 targets

Organism: Lotus japonicus
Source: PlantRegMap
Method: promoter motif matches that lie in conserved elements or pass the FunTFBS conservation filter

Targets with a functional binding site (FunTFBS) (160):
Lj0g3v0253329, Lj4g3v0212970, Lj4g3v0451330, Lj6g3v2222130, Lj1g3v4579410, Lj1g3v1147610, Lj3g3v0290310, Lj2g3v3319090, Lj1g3v1878490, Lj2g3v0435510, Lj1g3v3182330, Lj0g3v0134509, Lj6g3v2006720, Lj6g3v2019770, Lj3g3v2517630, Lj1g3v3975540, Lj3g3v0613700, Lj0g3v0073509, Lj2g3v1378780, Lj4g3v1534890, Lj2g3v1014420, Lj1g3v1147550, Lj4g3v1096010, Lj3g3v2064840, Lj0g3v0324699,
Lj0g3v0355569, Lj0g3v0362719, Lj5g3v2027210, Lj2g3v0621850, Lj2g3v3022930, Lj1g3v2581080, Lj4g3v1287350, Lj0g3v0036219, Lj0g3v0221269, Lj4g3v0333650, Lj1g3v3317390, Lj0g3v0088269, Lj0g3v0355579, Lj0g3v0120919, Lj0g3v0071509, Lj3g3v1617190, Lj1g3v0411450, Lj3g3v3409070, Lj0g3v0091839, Lj0g3v0326149, Lj0g3v0237829, Lj4g3v0831020, Lj4g3v0212100, Lj0g3v0215569, Lj3g3v0613710,
Lj4g3v0212920, Lj3g3v0420610, Lj0g3v0328859, Lj3g3v1101830, Lj2g3v1351590, Lj4g3v1759390, Lj1g3v0095010, Lj4g3v0938830, Lj6g3v0551670, Lj0g3v0253319, Lj4g3v1389290, Lj4g3v0177540, Lj0g3v0262729, Lj0g3v0135599, Lj4g3v0510150, Lj0g3v0142839, Lj1g3v2626340, Lj2g3v1019990, Lj3g3v0421670, Lj1g3v0095040, Lj0g3v0199219, Lj3g3v0938020, Lj5g3v1872910, Lj0g3v0257439, Lj0g3v0270659,
Lj1g3v4591180, Lj3g3v2970750, Lj3g3v2442090, Lj6g3v0433850, Lj0g3v0213419, Lj6g3v2192090, Lj4g3v0200140, Lj4g3v1259270, Lj1g3v1147540, Lj5g3v1014710, Lj0g3v0157049, Lj1g3v0559150, Lj1g3v3476140, Lj1g3v4289000, Lj5g3v0641400, Lj1g3v1076690, Lj4g3v0213380, Lj5g3v0890580, Lj4g3v0212980, Lj0g3v0059339, Lj1g3v1559010, Lj1g3v2626350, Lj1g3v5060720, Lj0g3v0105979, Lj5g3v0711010,
Lj3g3v3006410, Lj5g3v0614860, Lj0g3v0127159, Lj1g3v0094980, Lj6g3v2006390, Lj0g3v0036969, Lj5g3v2029580, Lj0g3v0104339, Lj2g3v0343880, Lj4g3v0213370, Lj2g3v3338880, Lj1g3v4288990, Lj4g3v2858510, Lj3g3v2385360, Lj0g3v0344069, Lj4g3v0213350, Lj4g3v0472850, Lj1g3v3021010, Lj0g3v0217809, Lj0g3v0350599, Lj0g3v0253339, Lj5g3v1853300, Lj2g3v2866110, Lj0g3v0079909, Lj5g3v0712270,
Lj2g3v1019880, Lj0g3v0254549, Lj6g3v1786740, Lj0g3v0289799, Lj1g3v0874220, Lj0g3v0148169, Lj0g3v0150149, Lj3g3v1132380, Lj0g3v0150339, Lj0g3v0169999, Lj2g3v0343890, Lj1g3v1079340, Lj0g3v0045619, Lj5g3v0659760, Lj4g3v0212070, Lj6g3v0920070, Lj3g3v1101840, Lj1g3v4289010, Lj2g3v2002930, Lj4g3v0496500, Lj6g3v1093300, Lj3g3v3154050, Lj6g3v1491430, Lj0g3v0287159, Lj4g3v2298220,
Lj2g3v1019980, Lj0g3v0237729, Lj0g3v0126429, Lj0g3v0136979, Lj2g3v3339610, Lj1g3v4139590, Lj0g3v0119599, Lj6g3v1065870, Lj2g3v3224540, Lj2g3v1014410

Targets with a motif in a conserved element (294):
Lj2g3v1415080, Lj0g3v0348509, Lj0g3v0295199, Lj0g3v0028889, Lj0g3v0003579, Lj0g3v0361009, Lj4g3v0149020, Lj0g3v0329429, Lj1g3v1316900, Lj0g3v0360159, Lj0g3v0344789, Lj0g3v0221479, Lj1g3v1788080, Lj5g3v2291210, Lj0g3v0354259, Lj0g3v0360189, Lj0g3v0003619, Lj0g3v0324609, Lj0g3v0311379, Lj0g3v0310399, Lj0g3v0354099, Lj0g3v0058609, Lj0g3v0324769, Lj0g3v0289579, Lj5g3v2291230,
Lj1g3v4807580, Lj4g3v1212300, Lj0g3v0298439, Lj0g3v0357699, Lj0g3v0328149, Lj0g3v0335099, Lj0g3v0362449, Lj0g3v0362909.4, Lj0g3v0334759, Lj0g3v0062149, Lj0g3v0298709, Lj5g3v2291220, Lj0g3v0332069, Lj0g3v0292399, Lj0g3v0345819, Lj0g3v0339429, Lj1g3v1819850, Lj0g3v0149239, Lj5g3v0838850, Lj3g3v0002140, Lj0g3v0237139, Lj0g3v0357789, Lj0g3v0324469, Lj0g3v0358189, Lj1g3v4955240,
Lj5g3v1875230, Lj0g3v0359769, Lj0g3v0080579, Lj0g3v0028849, Lj0g3v0345829, Lj0g3v0003589, Lj0g3v0306869, Lj0g3v0324839, Lj0g3v0327829, Lj0g3v0332789, Lj0g3v0223059, Lj0g3v0029279, Lj0g3v0317029, Lj0g3v0341839, Lj0g3v0362909.5, Lj0g3v0348459, Lj0g3v0003629, Lj1g3v2444980, Lj0g3v0056779, Lj0g3v0327719, Lj4g3v0586770, Lj0g3v0164159, Lj4g3v2140200, Lj0g3v0323059, Lj0g3v0360149,
Lj0g3v0317129, Lj0g3v0364179, Lj0g3v0311899, Lj0g3v0312789, Lj0g3v0282949, Lj0g3v0307269, Lj0g3v0324459, Lj0g3v0029869, Lj4g3v0424250, Lj0g3v0332779, Lj0g3v0314189, Lj5g3v2291250, Lj0g3v0290529, Lj2g3v1647790, Lj2g3v1757360, Lj1g3v3465980, Lj0g3v0029299, Lj3g3v0965780, Lj0g3v0350019, Lj0g3v0332819, Lj0g3v0348119, Lj0g3v0336819, Lj0g3v0105479, Lj0g3v0352589, Lj1g3v3477190,
Lj2g3v3007350, Lj0g3v0217419, Lj0g3v0362909, Lj3g3v2995640, Lj0g3v0014269, Lj5g3v0510900, Lj0g3v0362979, Lj0g3v0336569, Lj0g3v0292009, Lj0g3v0003599, Lj0g3v0341089, Lj0g3v0324799, Lj4g3v3111700, Lj0g3v0282109, Lj2g3v1199970, Lj4g3v1983370, Lj0g3v0304929, Lj3g3v2848780, Lj0g3v0315769, Lj0g3v0298299, Lj0g3v0339199, Lj0g3v0335679, Lj3g3v2320500, Lj0g3v0274529, Lj0g3v0013269,
Lj0g3v0029899, Lj4g3v0473690, Lj0g3v0332809, Lj1g3v0246870, Lj0g3v0214579, Lj0g3v0350709, Lj0g3v0029879, Lj0g3v0361729, Lj0g3v0003559, Lj0g3v0356449, Lj0g3v0028909, Lj0g3v0326269, Lj3g3v2315220, Lj0g3v0333319, Lj0g3v0338309, Lj3g3v1113600, Lj0g3v0288979, Lj0g3v0240089, Lj0g3v0348069, Lj0g3v0315119, Lj4g3v1223600, Lj0g3v0302259, Lj0g3v0290659, Lj2g3v2646170, Lj0g3v0013879,
Lj0g3v0355099, Lj2g3v0345060, Lj0g3v0312709, Lj5g3v1654150, Lj1g3v4865380, Lj0g3v0332369, Lj0g3v0310319, Lj0g3v0300869, Lj0g3v0327849, Lj0g3v0322639, Lj1g3v2418700, Lj0g3v0305289, Lj0g3v0028859, Lj0g3v0353239, Lj0g3v0348959, Lj0g3v0319609, Lj0g3v0299679, Lj4g3v0484100, Lj0g3v0332769, Lj2g3v1649160, Lj0g3v0347819, Lj0g3v0305129, Lj5g3v0724730, Lj0g3v0293639, Lj0g3v0319849,
Lj0g3v0338329, Lj3g3v2098130, Lj0g3v0294869, Lj0g3v0305249, Lj2g3v2560000, Lj4g3v0486190, Lj4g3v0484110, Lj0g3v0360179, Lj0g3v0340899, Lj0g3v0295189, Lj0g3v0298849, Lj3g3v2692990, Lj0g3v0165889, Lj0g3v0340009, Lj0g3v0288919, Lj0g3v0337989, Lj1g3v2580790, Lj0g3v0154849, Lj0g3v0319819, Lj0g3v0301389, Lj6g3v1872560, Lj0g3v0332059, Lj0g3v0240109, Lj0g3v0348009, Lj0g3v0003699,
Lj0g3v0332899, Lj0g3v0065189, Lj0g3v0296329, Lj0g3v0301949, Lj0g3v0315519, Lj4g3v2871730, Lj5g3v0471400, Lj0g3v0335969, Lj2g3v1659470, Lj0g3v0351549, Lj0g3v0361019, Lj1g3v4955230, Lj0g3v0330579, Lj1g3v5034840, Lj0g3v0357039, Lj0g3v0344809, Lj0g3v0336729, Lj1g3v2964780, Lj0g3v0352499, Lj4g3v0473680, Lj3g3v2664380, Lj4g3v0880240, Lj0g3v0336289, Lj0g3v0350989, Lj3g3v0965770,
Lj0g3v0354569, Lj0g3v0333469, Lj0g3v0340739, Lj4g3v3014490, Lj0g3v0356769, Lj5g3v2046070, Lj0g3v0333599, Lj0g3v0050029, Lj3g3v2443170, Lj4g3v2375010, Lj0g3v0350649, Lj0g3v0335659, Lj2g3v2971700, Lj4g3v0486250, Lj1g3v4483940, Lj0g3v0356919, Lj0g3v0314839, Lj0g3v0344079, Lj0g3v0332829, Lj0g3v0030189, Lj0g3v0131309, Lj2g3v1613140, Lj0g3v0303389, Lj0g3v0186669, Lj0g3v0299409,
Lj1g3v2811580, Lj0g3v0358699, Lj1g3v2153460, Lj4g3v2214800, Lj0g3v0353829, Lj1g3v4578560, Lj0g3v0291689, Lj0g3v0350399, Lj0g3v0330199, Lj1g3v4483910, Lj0g3v0359899, Lj0g3v0339539, Lj0g3v0349729, Lj0g3v0349969, Lj0g3v0360099.2, Lj0g3v0342309, Lj0g3v0313169, Lj0g3v0341059, Lj5g3v1117160, Lj5g3v1866730, Lj6g3v1692430, Lj0g3v0029289, Lj3g3v2341000, Lj0g3v0364209, Lj0g3v0349579,
Lj0g3v0342149, Lj6g3v0293040, Lj0g3v0336049, Lj0g3v0345359, Lj0g3v0320819, Lj0g3v0339389, Lj1g3v4483950, Lj1g3v4434240, Lj0g3v0332079, Lj0g3v0322689, Lj0g3v0309629, Lj0g3v0319259, Lj1g3v4495360, Lj0g3v0357049, Lj2g3v0780540, Lj6g3v0390140, Lj0g3v0324809, Lj0g3v0293029, Lj0g3v0309709
